MapMan bin: Lipid metabolism > lipid degradation > triacylglycerol lipase activities > monoacylglycerol lipase
Species: Physcomitrium patens
Database: MapMan bin assignment (PLAZA 5.0)
Identifier: 5.7.1.1
Parent bin: Lipid metabolism > lipid degradation > triacylglycerol lipase activities

Genes assigned to this bin (9):
- LOC112273548 (caffeoylshikimate esterase)
- LOC112275260 (caffeoylshikimate esterase)
- LOC112278945 (caffeoylshikimate esterase)
- LOC112284017 (caffeoylshikimate esterase)
- LOC112284351 (caffeoylshikimate esterase)
- LOC112286589 (caffeoylshikimate esterase)
- LOC112288531 (caffeoylshikimate esterase)
- LOC112288685 (caffeoylshikimate esterase)
- LOC112288992 (caffeoylshikimate esterase)
